Polypeptide chain elongation in Virgibacillus indicus

Class: Protein biosynthesis. Proteins placed by automatic annotation (unreviewed entries).

Other members. Genes: efp (CIL03_02340, A0A265NDY6)
